Protein neddylation in Aspergillus arachidicola

Class: Protein modification. Proteins placed by automatic annotation (unreviewed entries).

Other members. Genes: AARAC_002141 (A0A2G7FLT3), AARAC_000210 (A0A2G7FN69)
